# Lysine degradation - Desulfococcus multivorans
KEGG pathway dml00310
Organism: Desulfococcus multivorans (Prokaryotes > Bacteria > Thermodesulfobacteriota > Desulfococcus)
The steps and any description are KEGG's general ones. This genome's genes are matched to them by orthology.
Class: Metabolism > Amino acid metabolism

[Reactions]
- 5-Oxopentanoate <=> Glutarate. 5-Oxopentanoate + NAD+ + H2O <=> Glutarate + NADH + H+ (R02401, EC 1.2.1.20). Catalysed by succinate-semialdehyde dehydrogenase / glutarate-semialdehyde dehydrogenase: gabD (Dmul_02660).
- Acetoacetyl-CoA => Acetyl-CoA. 2 Acetyl-CoA <=> CoA + Acetoacetyl-CoA (R00238, EC 2.3.1.9). Catalysed by acetyl-CoA C-acetyltransferase: atoB1 (Dmul_00850), thlA (Dmul_03570), atoB2 (Dmul_11540), Dmul_24960, thlA (Dmul_30450).
- L-Pipecolate => (S)-2,3,4,5-Tetrahydropyridine-2-carboxylate. (S)-2,3,4,5-Tetrahydropyridine-2-carboxylate <=> L-Pipecolate (R08414). Catalysed by L-pipecolate oxidase: Dmul_14950.
- L-2-Aminoadipate 6-semialdehyde <=> L-2-Aminoadipate (R13037). Catalysed by L-aminoadipate-semialdehyde dehydrogenase: Dmul_14960.
- [Dihydrolipoyllysine-residue succinyltransferase] S-glutaryldihydrolipoyllysine => Glutaryl-CoA. Glutaryl-CoA + Enzyme N6-(dihydrolipoyl)lysine <=> CoA + [Dihydrolipoyllysine-residue succinyltransferase] S-glutaryldihydrolipoyllysine (R02571, EC 2.3.1.61). Catalysed by 2-oxoglutarate dehydrogenase E2 component (dihydrolipoamide succinyltransferase): sucB (Dmul_20940).
- Enzyme N6-(dihydrolipoyl)lysine => Enzyme N6-(lipoyl)lysine. Enzyme N6-(dihydrolipoyl)lysine + NAD+ <=> Enzyme N6-(lipoyl)lysine + NADH + H+ (R07618, EC 1.8.1.4). Catalysed by dihydrolipoyl dehydrogenase: lpdA1 (Dmul_20930), lpdA2 (Dmul_34830).
- L-Lysine <=> (3S)-3,6-Diaminohexanoate (R00461, EC 5.4.3.2). Catalysed by lysine 2,3-aminomutase: kamA (Dmul_00080), kamA (Dmul_00460).

[Compounds on the reference map, across all species]
Acetyl-CoA; 2-Oxoglutarate; Glycine; Succinate; L-Lysine; Thiamin diphosphate; Butanoyl-CoA; Acetoacetate; 2-Oxoadipate; Acetoacetyl-CoA; L-Pipecolate; 5-Aminopentanoate; N6-(L-1,3-Dicarboxypropyl)-L-lysine; (S)-2,3,4,5-Tetrahydropyridine-2-carboxylate; Carnitine; Glutarate; Glutaryl-CoA; D-Lysine; Crotonoyl-CoA; L-2-Aminoadipate; 5-Aminopentanamide; (R)-2-Hydroxyglutarate; (3S)-3,6-Diaminohexanoate; (S)-3-Hydroxybutanoyl-CoA; 4-Trimethylammoniobutanal; 4-Trimethylammoniobutanoate; (3S,5S)-3,5-Diaminohexanoate; Procollagen 5-hydroxy-L-lysine; (3S)-3-Hydroxy-N6,N6,N6-trimethyl-L-lysine; Cadaverine; Protein lysine; N6-Acetyl-L-lysine; 5-Acetamidopentanoate; (S)-2-Hydroxyglutarate; 6-Amino-2-oxohexanoate; 5-Oxopentanoate; 5-Phosphooxy-L-lysine; (S)-5-Amino-3-oxohexanoic acid; N6,N6,N6-Trimethyl-L-lysine; D-Lysopine; L-2-Aminoadipate 6-semialdehyde; Delta1-Piperideine-2-carboxylate; 5-(D-Galactosyloxy)-L-lysine-procollagen; (2R,5S)-2,5-Diaminohexanoate; L-3-Aminobutyryl-CoA; Protein N6-methyl-L-lysine; Protein N6,N6-dimethyl-L-lysine; Protein N6,N6,N6-trimethyl-L-lysine; 6-Acetamido-2-oxohexanoate; 2-Amino-5-oxohexanoate; [Dihydrolipoyllysine-residue succinyltransferase] S-glutaryldihydrolipoyllysine; 5-Aminopentanal; Enzyme N6-(lipoyl)lysine; Enzyme N6-(dihydrolipoyl)lysine; L-Hydroxylysine; 4-Carboxy-1-hydroxybutyryl-ThPP

[Related pathways]
- Citrate cycle (TCA cycle); Lysine biosynthesis; Biotin metabolism
